# Chromatin organisation > DNA methylation > RNA-directed DNA methylation (RdDM) pathway > downstream SUVH-DNAJ methylation reader complex > chaperone component DNAJ1/2

Organism: Brassica napus
Source: MapMan bin assignment (PLAZA 5.0)

Genes assigned to this bin (10):
- A06p31040
- C09p19060
- A09p15850
- A02p43290
- C03p61920
- C02p49870
- C09p67890
- A02p32270
- C02p63320
- A10p27790

Identifier: 12.5.1.16.2
Parent bin: Chromatin organisation > DNA methylation > RNA-directed DNA methylation (RdDM) pathway > downstream SUVH-DNAJ methylation reader complex
